Membrane Lipid Metabolism in Vibrio toranzoniae CECT 7225
Subsystem of EMBL GEMs Vibrio toranzoniae CECT 7225, a genome-scale metabolic model of Vibrio toranzoniae CECT 7225. It holds 56 reactions and 28 genes.
The model file names no subsystems; reactions are grouped by the subsystem or pathway that their identifiers have in BiGG, VMH, KEGG or MetaCyc, so a group may be only a fragment of its pathway.

- Butanoyl-CoA + FAD ⇌ Crotonoyl-CoA + FADH2 in the cytosol. Acyl-CoA dehydrogenase (butanoyl-CoA) (EC 1.3.99.3), encoded by OCU50_RS08250 [WP_060467936_1] or fadE [WP_060468312_1].
- (S)-3-Hydroxybutanoyl-CoA ⇌ Crotonoyl-CoA + H2O in the cytosol. 3-hydroxyacyl-CoA dehydratase (3-hydroxybutanoyl-CoA) (EC 4.2.1.55), encoded by fadJ [WP_060468190_1] or fadB [WP_060468931_1] or OCU50_RS20500 [WP_060469591_1].
- FAD + Hexanoyl-CoA (n-C6:0CoA) ⇌ FADH2 + Trans-Hex-2-enoyl-CoA in the cytosol. Acyl-CoA dehydrogenase (hexanoyl-CoA) (EC 1.3.99.3), encoded by OCU50_RS08250 [WP_060467936_1] or fadE [WP_060468312_1].
- (S)-3-Hydroxyhexanoyl-CoA ⇌ H2O + Trans-Hex-2-enoyl-CoA in the cytosol. 3-hydroxyacyl-CoA dehydratase (3-hydroxyhexanoyl-CoA) (EC 4.2.1.74), encoded by fadJ [WP_060468190_1] or fadB [WP_060468931_1] or OCU50_RS20500 [WP_060469591_1].
- FAD + Octanoyl-CoA (n-C8:0CoA) ⇌ FADH2 + Trans-Oct-2-enoyl-CoA in the cytosol. Acyl-CoA dehydrogenase (octanoyl-CoA) (EC 1.3.99.3), encoded by OCU50_RS08250 [WP_060467936_1] or fadE [WP_060468312_1].
- (S)-3-Hydroxyoctanoyl-CoA ⇌ H2O + Trans-Oct-2-enoyl-CoA in the cytosol. 3-hydroxyacyl-CoA dehydratase (3-hydroxyoctanoyl-CoA) (EC 4.2.1.74), encoded by fadJ [WP_060468190_1] or fadB [WP_060468931_1] or OCU50_RS20500 [WP_060469591_1].
- Dodecanoyl-CoA (n-C12:0CoA) + FAD → Trans-Dodec-2-enoyl-CoA + FADH2 in the cytosol. Acyl-CoA dehydrogenase (dodecanoyl-CoA) (EC 1.3.99.3), encoded by OCU50_RS08250 [WP_060467936_1] or fadE [WP_060468312_1].
- (S)-3-Hydroxydodecanoyl-CoA ⇌ Trans-Dodec-2-enoyl-CoA + H2O in the cytosol. 3-hydroxyacyl-CoA dehydratase (3-hydroxydodecanoyl-CoA) (EC 4.2.1.74), encoded by fadJ [WP_060468190_1] or fadB [WP_060468931_1] or OCU50_RS20500 [WP_060469591_1].
- FAD + Tetradecanoyl-CoA (n-C14:0CoA) ⇌ FADH2 + Trans-Tetradec-2-enoyl-CoA in the cytosol. Acyl-CoA dehydrogenase (tetradecanoyl-CoA) (EC 1.3.99.3), encoded by OCU50_RS08250 [WP_060467936_1] or fadE [WP_060468312_1].
- Tetradecenoyl-CoA (n-C14:1CoA) ⇌ Trans-Tetradec-2-enoyl-CoA in the cytosol. 3-cis-2-trans-enoyl-CoA isomerase (EC 5.3.3.8), encoded by OCU50_RS02010 [WP_060467142_1] or fadB [WP_060468931_1] or OCU50_RS20500 [WP_060469591_1].
- (S)-3-Hydroxytetradecanoyl-CoA ⇌ H2O + Trans-Tetradec-2-enoyl-CoA in the cytosol. 3-hydroxyacyl-CoA dehydratase (3-hydroxytetradecanoyl-CoA) (EC 4.2.1.74), encoded by fadJ [WP_060468190_1] or fadB [WP_060468931_1] or OCU50_RS20500 [WP_060469591_1].
- FAD + Stearoyl-CoA (n-C18:0CoA) ⇌ FADH2 + Trans-Octadec-2-enoyl-CoA in the cytosol. Acyl-CoA dehydrogenase (octadecanoyl-CoA), encoded by fadE [WP_060468312_1].
- Octadecenoyl-CoA (n-C18:1CoA) ⇌ Trans-Octadec-2-enoyl-CoA in the cytosol. 3-cis-2-trans-enoyl-CoA isomerase (EC 5.3.3.8), encoded by OCU50_RS02010 [WP_060467142_1] or fadB [WP_060468931_1] or OCU50_RS20500 [WP_060469591_1].
- (S)-3-Hydroxyoctadecanoyl-CoA ⇌ H2O + Trans-Octadec-2-enoyl-CoA in the cytosol. 3-hydroxyacyl-CoA dehydratase (3-hydroxyoctadecanoyl-CoA) (EC 4.2.1.134), encoded by fadJ [WP_060468190_1] or fadB [WP_060468931_1] or OCU50_RS20500 [WP_060469591_1].
- Hexadecenoyl-CoA (n-C16:1CoA) ⇌ Trans-Hexadec-2-enoyl-CoA in the cytosol. 3-cis-2-trans-enoyl-CoA isomerase (EC 5.3.3.8), encoded by OCU50_RS02010 [WP_060467142_1] or fadB [WP_060468931_1] or OCU50_RS20500 [WP_060469591_1].
- FAD + Palmitoyl-CoA (n-C16:0CoA) ⇌ FADH2 + Trans-Hexadec-2-enoyl-CoA in the cytosol. Acyl-CoA dehydrogenase (hexadecanoyl-CoA) (EC 1.3.99.3), encoded by OCU50_RS08250 [WP_060467936_1] or fadE [WP_060468312_1].
- (S)-3-Hydroxyhexadecanoyl-CoA ⇌ H2O + Trans-Hexadec-2-enoyl-CoA in the cytosol. 3-hydroxyacyl-CoA dehydratase (3-hydroxyhexadecanoyl-CoA) (EC 4.2.1.74), encoded by fadJ [WP_060468190_1] or fadB [WP_060468931_1] or OCU50_RS20500 [WP_060469591_1].
- 2 Acetyl-CoA ⇌ Acetoacetyl-CoA + CoA in the cytosol. Acetyl-CoA C-acetyltransferase (EC 2.3.1.9), encoded by fadI [WP_060468191_1] or fadA [WP_060468930_1] or OCU50_RS14555 [WP_060469634_1].
- Acetoacetyl-CoA + H+ + NADH ⇌ (S)-3-Hydroxybutanoyl-CoA + NAD+ in the cytosol. 3-hydroxyacyl-CoA dehydrogenase (acetoacetyl-CoA) (EC 1.1.1.35), encoded by fadJ [WP_060468190_1] or fadB [WP_060468931_1].
- (S)-3-Hydroxybutanoyl-CoA + NAD+ → Acetoacetyl-CoA + H+ + NADH in the cytosol. 3-hydroxyacyl-CoA dehydrogenase (acetoacetyl-CoA) (EC 1.1.1.35), encoded by OCU50_RS02010 [WP_060467142_1] or fadJ [WP_060468190_1] or fadB [WP_060468931_1].
- Acetoacetyl-CoA + CoA → 2 Acetyl-CoA in the cytosol. 3-ketoacyl-CoA thiolase (EC 2.3.1.9), encoded by fadI [WP_060468191_1] or fadA [WP_060468930_1].
- Acetyl-CoA + Butanoyl-CoA ⇌ 3-Oxohexanoyl-CoA + CoA in the cytosol. Acetyl-CoA C-acyltransferase (butanoyl-CoA) (r) (EC 2.3.1.9), encoded by fadI [WP_060468191_1] or fadA [WP_060468930_1] or OCU50_RS14555 [WP_060469634_1].
- 3-Oxohexanoyl-CoA + H+ + NADH ⇌ (S)-3-Hydroxyhexanoyl-CoA + NAD+ in the cytosol. 3-hydroxyacyl-CoA dehydrogenase (3-oxohexanoyl-CoA) (EC 1.1.1.35), encoded by fadJ [WP_060468190_1] or fadB [WP_060468931_1].
- (S)-3-Hydroxyhexanoyl-CoA + NAD+ → 3-Oxohexanoyl-CoA + H+ + NADH in the cytosol. 3-hydroxyacyl-CoA dehydrogenase (3-oxohexanoyl-CoA) (EC 1.1.1.35), encoded by OCU50_RS02010 [WP_060467142_1] or fadJ [WP_060468190_1] or fadB [WP_060468931_1].
- Acetyl-CoA + Hexanoyl-CoA (n-C6:0CoA) ⇌ 3-Oxooctanoyl-CoA + CoA in the cytosol. Acetyl-CoA C-acyltransferase (hexanoyl-CoA) (r) (EC 2.3.1.9), encoded by fadI [WP_060468191_1] or fadA [WP_060468930_1].
- 3-Oxooctanoyl-CoA + H+ + NADH ⇌ (S)-3-Hydroxyoctanoyl-CoA + NAD+ in the cytosol. 3-hydroxyacyl-CoA dehydrogenase (3-oxooctanoyl-CoA) (EC 1.1.1.35), encoded by fadJ [WP_060468190_1] or fadB [WP_060468931_1].
- (S)-3-Hydroxyoctanoyl-CoA + NAD+ → 3-Oxooctanoyl-CoA + H+ + NADH in the cytosol. 3-hydroxyacyl-CoA dehydrogenase (3-oxooctanoyl-CoA) (EC 1.1.1.35), encoded by OCU50_RS02010 [WP_060467142_1] or fadJ [WP_060468190_1] or fadB [WP_060468931_1].
- Acetyl-CoA + Octanoyl-CoA (n-C8:0CoA) ⇌ 3-Oxodecanoyl-CoA + CoA in the cytosol. Acetyl-CoA C-acyltransferase (octanoyl-CoA) (r) (EC 2.3.1.9), encoded by fadI [WP_060468191_1] or fadA [WP_060468930_1].
- 3-Oxodecanoyl-CoA + H+ + NADH ⇌ (S)-3-Hydroxydecanoyl-CoA + NAD+ in the cytosol. 3-hydroxyacyl-CoA dehydrogenase (3-oxodecanoyl-CoA) (EC 1.1.1.35), encoded by fadJ [WP_060468190_1] or fadB [WP_060468931_1].
- (S)-3-Hydroxydecanoyl-CoA ⇌ Trans-Dec-2-enoyl-CoA + H2O in the cytosol. 3-hydroxyacyl-CoA dehydratase (3-hydroxydecanoyl-CoA) (EC 4.2.1.74), encoded by fadJ [WP_060468190_1] or fadB [WP_060468931_1] or OCU50_RS20500 [WP_060469591_1].
- Decanoyl-CoA (n-C10:0CoA) + FAD ⇌ Trans-Dec-2-enoyl-CoA + FADH2 in the cytosol. Acyl-CoA dehydrogenase (decanoyl-CoA) (EC 1.3.99.3), encoded by OCU50_RS08250 [WP_060467936_1] or fadE [WP_060468312_1].
- (S)-3-Hydroxydecanoyl-CoA + NAD+ → 3-Oxodecanoyl-CoA + H+ + NADH in the cytosol. 3-hydroxyacyl-CoA dehydrogenase (3-oxodecanoyl-CoA) (EC 1.1.1.35), encoded by OCU50_RS02010 [WP_060467142_1] or fadJ [WP_060468190_1] or fadB [WP_060468931_1].
- Acetyl-CoA + Dodecanoyl-CoA (n-C12:0CoA) ⇌ 3-Oxotetradecanoyl-CoA + CoA in the cytosol. Acetyl-CoA C-acyltransferase (dodecanoyl-CoA) (r) (EC 2.3.1.9), encoded by fadI [WP_060468191_1] or fadA [WP_060468930_1].
- 3-Oxotetradecanoyl-CoA + H+ + NADH ⇌ (S)-3-Hydroxytetradecanoyl-CoA + NAD+ in the cytosol. 3-hydroxyacyl-CoA dehydrogenase (3-oxotetradecanoyl-CoA) (EC 1.1.1.35), encoded by fadJ [WP_060468190_1] or fadB [WP_060468931_1].
- (S)-3-Hydroxytetradecanoyl-CoA + NAD+ → 3-Oxotetradecanoyl-CoA + H+ + NADH in the cytosol. 3-hydroxyacyl-CoA dehydrogenase (3-oxotetradecanoyl-CoA) (EC 1.1.1.35), encoded by OCU50_RS02010 [WP_060467142_1] or fadJ [WP_060468190_1] or fadB [WP_060468931_1].
- Acetyl-CoA + Tetradecanoyl-CoA (n-C14:0CoA) ⇌ 3-Oxohexadecanoyl-CoA + CoA in the cytosol. Acetyl-CoA C-acyltransferase (tetradecanoyl-CoA) (r) (EC 2.3.1.9), encoded by fadI [WP_060468191_1] or fadA [WP_060468930_1].
- 3-Oxohexadecanoyl-CoA + H+ + NADH ⇌ (S)-3-Hydroxyhexadecanoyl-CoA + NAD+ in the cytosol. 3-hydroxyacyl-CoA dehydrogenase (3-oxohexadecanoyl-CoA) (EC 1.1.1.35), encoded by fadJ [WP_060468190_1] or fadB [WP_060468931_1].
- (S)-3-Hydroxyhexadecanoyl-CoA + NAD+ → 3-Oxohexadecanoyl-CoA + H+ + NADH in the cytosol. 3-hydroxyacyl-CoA dehydrogenase (3-oxohexadecanoyl-CoA) (EC 1.1.1.35), encoded by OCU50_RS02010 [WP_060467142_1] or fadJ [WP_060468190_1] or fadB [WP_060468931_1].
- 3-Oxooctadecanoyl-CoA + CoA ⇌ Acetyl-CoA + Palmitoyl-CoA (n-C16:0CoA) in the cytosol. Acetyl-CoA acyltransferase (hexadecanoyl-CoA), (r), encoded by fadI [WP_060468191_1] or fadA [WP_060468930_1].
- Acetyl-CoA + ATP + Bicarbonate → ADP + H+ + Malonyl-CoA + Phosphate in the cytosol. Acetyl-CoA carboxylase (EC 6.4.1.2), encoded by accB [WP_046225013_1] and accD [WP_060467291_1] and accA [WP_060468321_1] and accC [WP_060468789_1].
- Acyl carrier protein + Malonyl-CoA ⇌ CoA + Malonyl-[acyl-carrier protein] in the cytosol. Malonyl-CoA-ACP transacylase (EC 2.3.1.86), encoded by fabD [WP_060467360_1] or (acpP [WP_004737381_1] and fabD [WP_060467360_1]).
- Acetoacetyl-ACP + 17 H+ + 5 Malonyl-[acyl-carrier protein] + 12 NADPH → 5 Acyl carrier protein + 5 CO2 + 6 H2O + Myristoyl-ACP (n-C14:0ACP) + 12 NADP+ in the cytosol. Fatty acid biosynthesis (n-C14:0), no gene assigned.
- Acyl carrier protein + Acetyl-CoA ⇌ Acetyl-ACP + CoA in the cytosol. Acetyl-CoA ACP transacylase (EC 2.3.1.86), encoded by OCU50_RS14935 [WP_060466725_1] or OCU50_RS10405 [WP_060467261_1] or OCU50_RS10390 [WP_060467264_1] or OCU50_RS04645 [WP_060467359_1] or fabB [WP_060468233_1] or (acpP [WP_004737381_1] and OCU50_RS04645 [WP_060467359_1]).
- Acetyl-ACP + H+ + Malonyl-[acyl-carrier protein] → Acyl carrier protein + Acetoacetyl-ACP + CO2 in the cytosol. Beta-ketoacyl-ACP synthase (EC 2.3.1.86), encoded by OCU50_RS14935 [WP_060466725_1] or OCU50_RS10405 [WP_060467261_1] or OCU50_RS10390 [WP_060467264_1] or fabF [WP_060467361_1] or fabB [WP_060468233_1] or (OCU50_RS14935 [WP_060466725_1] and OCU50_RS10390 [WP_060467264_1]).
- Glycerol 3-phosphate + 0.14 Cis-hexadec-9-enoyl-[acyl-carrier protein] (n-C16:1) + 0.04 Myristoyl-ACP (n-C14:0ACP) + Cis-octadec-11-enoyl-[acyl-carrier protein] (n-C18:1) + 0.72 Palmitoyl-ACP (n-C16:0ACP) + 0.1 Cis-tetradec-7-enoyl-[acyl-carrier protein] (n-C14:1) → 2 Acyl carrier protein + 0.02 Phosphatidate (E.coli) in the cytosol. Phosphatidic acid synthase (Ecoli), encoded by OCU50_RS12470 [WP_017055313_1] and plsB [WP_060468827_1].
- CTP + H+ + 0.02 Phosphatidate (E.coli) ⇌ Diphosphate + 0.02 CDPdiacylglycerol (E coli) in the cytosol. CDP-Diacylglycerol synthetase (Ecoli), encoded by OCU50_RS03395 [WP_060468329_1].
- L-Serine + 0.02 CDPdiacylglycerol (E coli) ⇌ CMP + H+ + 0.02 Phosphatidylserine (Ecoli) in the cytosol. Phosphatidylserine syntase (Ecoli), encoded by pssA [WP_060468804_1].
- H+ + 0.02 Phosphatidylserine (Ecoli) → CO2 + 0.02 Phosphatidylethanolamine (ecoli) in the cytosol. Phosphatidylserine decarboxylase (Ecoli) (EC 4.1.1.65), encoded by asd [WP_060467027_1].
- Acetyl-CoA + H+ + Malonyl-[acyl-carrier protein] → Acetoacetyl-ACP + CO2 + CoA in the cytosol. Beta-ketoacyl-ACP synthase (2) (EC 2.3.1.180), encoded by OCU50_RS14935 [WP_060466725_1] or OCU50_RS10405 [WP_060467261_1] or OCU50_RS10390 [WP_060467264_1] or OCU50_RS04645 [WP_060467359_1] or (OCU50_RS14935 [WP_060466725_1] and OCU50_RS10390 [WP_060467264_1]).
- Dodecanoyl-ACP (n-C12:0ACP) + 2 H+ + Malonyl-[acyl-carrier protein] + NADPH → (R)-3-Hydroxytetradecanoyl-[acyl-carrier protein] + Acyl carrier protein + CO2 + NADP+ in the cytosol. 3-hydroxy-myristoyl-ACP synthesis, encoded by (WP_016767659.1 and fabF [WP_060467361_1]) or (WP_016767659.1 and fabB [WP_060468233_1]) or (OCU50_RS14935 [WP_060466725_1] and OCU50_RS10390 [WP_060467264_1] and OCU50_RS07035 [WP_060467733_1]).
- H+ + Malonyl-[acyl-carrier protein] → Acetyl-ACP + CO2 in the cytosol. Malonyl-ACP decarboxylase (EC 4.1.1.87), encoded by OCU50_RS14935 [WP_060466725_1] or OCU50_RS10405 [WP_060467261_1] or OCU50_RS10390 [WP_060467264_1] or fabB [WP_060468233_1].
- 3-Oxododecanoyl-CoA + CoA → Acetyl-CoA + Decanoyl-CoA (n-C10:0CoA) in the cytosol. Acetyl-CoA C-acyltransferase (decanoyl-CoA) (r) (EC 2.3.1.9), encoded by fadI [WP_060468191_1] or fadA [WP_060468930_1].
- 3-Oxododecanoyl-CoA + H+ + NADH ⇌ (S)-3-Hydroxydodecanoyl-CoA + NAD+ in the cytosol. 3-hydroxyacyl-CoA dehydrogenase (3-oxododecanoyl-CoA) (EC 1.1.1.35), encoded by fadJ [WP_060468190_1] or fadB [WP_060468931_1].
- (S)-3-Hydroxydodecanoyl-CoA + NAD+ → 3-Oxododecanoyl-CoA + H+ + NADH in the cytosol. 3-hydroxyacyl-CoA dehydrogenase (3-oxododecanoyl-CoA) (EC 1.1.1.35), encoded by OCU50_RS02010 [WP_060467142_1] or fadJ [WP_060468190_1] or fadB [WP_060468931_1].
- 3-Oxooctadecanoyl-CoA + H+ + NADH ⇌ (S)-3-Hydroxyoctadecanoyl-CoA + NAD+ in the cytosol. 3-hydroxyacyl-CoA dehydrogenase (3-oxooctadecanoyl-CoA), peroxisomal (EC 1.1.1.35), encoded by fadJ [WP_060468190_1] or fadB [WP_060468931_1].
- (S)-3-Hydroxyoctadecanoyl-CoA + NAD+ → 3-Oxooctadecanoyl-CoA + H+ + NADH in the cytosol. 3-hydroxyacyl-CoA dehydrogenase (3-oxooctadecanoyl-CoA) (EC 1.1.1.35), encoded by OCU50_RS02010 [WP_060467142_1] or fadJ [WP_060468190_1] or fadB [WP_060468931_1].